Organism: Cladophialophora psammophila CBS 110553. Proteins placed by automatic annotation (unreviewed entries).

Sub-pathway: S-methyl-5-thio-alpha-D-ribose 1-phosphate from S-methyl-5'-thioadenosine (phosphorylase route)
Step 1 of 1: S-methyl-5'-thioadenosine phosphorylase (EC 2.4.2.28). Genes: A1O5_00891 (W9X864)
  S-methyl-5'-thioadenosine + phosphate = 5-(methylsulfanyl)-alpha-D-ribose 1-phosphate + adenine [RHEA:11852]

Sub-pathway: L-methionine from S-methyl-5-thio-alpha-D-ribose 1-phosphate
Step 1 of 6: S-methyl-5-thioribose-1-phosphate isomerase (EC 5.3.1.23). Genes: MRI1 (A1O5_06045, W9WS73)
  5-(methylsulfanyl)-alpha-D-ribose 1-phosphate = 5-(methylsulfanyl)-D-ribulose 1-phosphate [RHEA:19989]
Step 2 of 6: methylthioribulose 1-phosphate dehydratase (EC 4.2.1.109). Genes: MDE1 (A1O5_11261, W9WCN8)
  5-(methylsulfanyl)-D-ribulose 1-phosphate = 5-methylsulfanyl-2,3-dioxopentyl phosphate + H2O [RHEA:15549]
Step 5 of 6: acireductone dioxygenase (Fe(2+)-requiring) (EC 1.13.11.54); acireductone dioxygenase (Ni(2+)-requiring) (EC 1.13.11.53). Genes: ADI1 (A1O5_06654, W9XJP2)
  1,2-dihydroxy-5-(methylsulfanyl)pent-1-en-3-one + O2 = 4-methylsulfanyl-2-oxobutanoate + formate + 2 H(+) [RHEA:24504]
  1,2-dihydroxy-5-(methylsulfanyl)pent-1-en-3-one + O2 = 3-(methylsulfanyl)propanoate + CO + formate + 2 H(+) [RHEA:14161]

Pathway: L-methionine biosynthesis via salvage pathway (amino-acid biosynthesis) in Cladophialophora psammophila CBS 110553.
